P2RY10: predicted functional interactions
Reactome functional interaction network. Organism: Homo sapiens.

P2RY10 has a predicted functional interaction (classifier score) with ARHGAP30 (0.90), ARHGAP9 (0.91), CCR2 (0.89), CCR4 (0.96), CCR5 (0.89), CCR7 (0.93), CCR8 (0.89), CD3E (0.92), CD48 (0.93), CD53 (0.89), CSF2RB (0.89), CXCR3 (0.91), CXCR4 (0.90), CXCR6 (0.94), FASLG (0.89), GPR171 (0.94), GPR174 (0.93), GPR18 (0.92), GPR34 (0.89), GRAP2 (0.90), IL12RB1 (0.90), IL2RG (0.88), ITGAL (0.91), ITK (0.95), LTA (0.89), P2RY8 (0.94), PIK3R5 (0.88), PTPN7 (0.91), PTPRC (0.94), RHOH (0.90), SIT1 (0.92), SPN (0.89), TAGAP (0.91), TRAT1 (0.91).